Organism: Ahniella affigens. Proteins placed by automatic annotation (unreviewed entries).

Sub-pathway: (S)-ureidoglycolate from allantoate (aminidohydrolase route)
Step 1 of 1: allantoicase (EC 3.5.3.4). Genes: alc (C7S18_03240, A0A2P1PN38)
  allantoate + H2O = (S)-ureidoglycolate + urea [RHEA:11016]

Pathway: (S)-allantoin degradation (nitrogen metabolism) in Ahniella affigens.
